CTP biosynthesis via de novo pathway in Streptomyces chattanoogensis

Class: Pyrimidine metabolism. Proteins placed by automatic annotation (unreviewed entries).

Sub-pathway: UDP from UMP (UMPK route)
Step 1 of 1: UMP kinase (EC 2.7.4.22). Genes: pyrH (ADL29_19800, A0A0N0XUS7)
  UMP + ATP = UDP + ADP [RHEA:24400]

Sub-pathway: CTP from UDP
Step 2 of 2: CTP synthase (glutamine hydrolyzing) (EC 6.3.4.2). Genes: ADL29_11990 (A0A0N0H175)
  UTP + L-glutamine + ATP + H2O = CTP + L-glutamate + ADP + phosphate + 2 H(+) [RHEA:26426]
Step 2 of 2: CTP synthase (glutamine hydrolyzing) (EC 6.3.4.2). Genes: pyrG (ADL29_21560, A0A0N0GYZ5)
  UTP + L-glutamine + ATP + H2O = CTP + L-glutamate + ADP + phosphate + 2 H(+) [RHEA:26426]
  L-glutamine + H2O = L-glutamate + NH4(+) [RHEA:15889]
  UTP + NH4(+) + ATP = CTP + ADP + phosphate + 2 H(+) [RHEA:16597]
